A KEGG organism pathway
Organism: Prunus persica (peach) (Eukaryotes > Plants > Eudicots > Rose family)
Projected from a reference pathway through KEGG orthologs, so not all of it need apply to this organism.

Reaction sequence 1
Step 1: D-Glucose 1-phosphate => UDP-glucose. UTP + D-Glucose 1-phosphate <=> Diphosphate + UDP-glucose (R00289, EC 2.7.7.9). Catalysed by UTP--glucose-1-phosphate uridylyltransferase: 18782008, 18787376.
Step 2: UDP-glucose => Amylose. UDP-glucose + Amylose <=> UDP + Amylose (R00292, EC 2.4.1.242). Catalysed by granule-bound starch synthase: 18776048, 18785206.
Step 3: From the substrate of step 1: D-Glucose 1-phosphate => ADP-glucose. ATP + D-Glucose 1-phosphate <=> Diphosphate + ADP-glucose (R00948, EC 2.7.7.27). Catalysed by glucose-1-phosphate adenylyltransferase: 18767135, 18769576, 18783403, 18790178, 18789353.
Step 4: ADP-glucose => Amylose. ADP-glucose + Amylose <=> ADP + Amylose (R02421, EC 2.4.1.21, 2.4.1.242). Catalysed by starch synthase: 18773945, 18774309, 18782349, 18785395, 18779016, 18779558; granule-bound starch synthase: 18776048, 18785206.
Step 5: Amylose <=> Starch (R02110, EC 2.4.1.18). Catalysed by 1,4-alpha-glucan branching enzyme: 18769891, 18778702, 18790312.

Reaction sequence 2
Step 1: Starch => D-Glucose 1-phosphate. Starch + Orthophosphate <=> Amylose + D-Glucose 1-phosphate (R02111, EC 2.4.1.1). Catalysed by glycogen phosphorylase: 18781238, 18775030, 18782879, 18793797; 4-alpha-glucanotransferase: 18772517, 18769381.
Step 2: D-Glucose 1-phosphate <=> D-Glucose 6-phosphate (R08639, EC 5.4.2.2). Catalysed by phosphoglucomutase: 18784733, 18788417.

Further reactions
- Starch => Maltodextrin. Starch + n H2O <=> (n+1) Maltodextrin (R11261, EC 3.2.1.68). Catalysed by isoamylase: 18768328, 18791774, 18790280.
- D-Glucose => D-Glucose 6-phosphate. ATP + D-Glucose <=> ADP + D-Glucose 6-phosphate (R00299, EC 2.7.1.1). Catalysed by hexokinase: 18771791, 18781930, 18779707, 18792370, 18773266.
- alpha,alpha-Trehalose => D-Glucose. alpha,alpha-Trehalose + H2O <=> 2 D-Glucose (R00010, EC 3.2.1.28). Catalysed by alpha,alpha-trehalase: 18776642.
- D-Glucose 6-phosphate <=> D-Fructose 6-phosphate (R00771, EC 5.3.1.9). Catalysed by glucose-6-phosphate isomerase: 18793964, 18793417.
- UDP-glucose + D-Glucose 6-phosphate => alpha,alpha'-Trehalose 6-phosphate. UDP-glucose + alpha-D-Glucose 6-phosphate <=> UDP + alpha,alpha'-Trehalose 6-phosphate (R02737, EC 2.4.1.15). Catalysed by trehalose 6-phosphate synthase/phosphatase: 18780346, 18776779, 18780959, 18784075, 18791614, 18776343, 18788435, 18788532, 18780844.
- alpha,alpha'-Trehalose 6-phosphate => alpha,alpha-Trehalose. alpha,alpha'-Trehalose 6-phosphate + H2O <=> alpha,alpha-Trehalose + Orthophosphate (R02778, EC 3.1.3.12). Catalysed by trehalose 6-phosphate phosphatase: 18785051, 18784720, 18772467, 18777374, 18793828; trehalose 6-phosphate synthase/phosphatase: 18780346, 18776779, 18780959, 18784075, 18791614, 18776343, 18788435, 18788532, 18780844.
- Cellobiose => D-Glucose. Cellobiose + H2O <=> 2 D-Glucose (R00306, EC 3.2.1.21). Catalysed by beta-glucosidase: 18792862, 18775538, 18770798, 18770404, 18773605, 18768044, 18773165, 18773710, 18775350, 18785825, 18774589, 18778261, 18773790, 18786590, 18787638, 18773544, 18790233, 18776767; beta-glucosidase: 18786784, 18786211, 18787238, 18775509, 18773440, 18774793, 18771678, 18773178, 18774307; beta-glucosidase: 18777625, 18779132, 18778439.
- Cellulose => Cellodextrin. Cellulose + H2O <=> Cellulose + Cellodextrin (R11307, EC 3.2.1.4). Catalysed by endoglucanase: 18768088, 18768413, 18767546, 18767692, 18777196, 18787254, 18782094, 18786958, 18785021, 18792174, 18788718, 18785615, 18788935, 18788298, 18776275, 109950159.
- Cellodextrin => Cellobiose + D-Glucose. Cellodextrin + (n-2) H2O <=> (n-2) D-Glucose + Cellobiose (R02887, EC 3.2.1.21). Catalysed by beta-glucosidase: 18792862, 18775538, 18770798, 18770404, 18773605, 18768044, 18773165, 18773710, 18775350, 18785825, 18774589, 18778261, 18773790, 18786590, 18787638, 18773544, 18790233, 18776767; beta-glucosidase: 18786784, 18786211, 18787238, 18775509, 18773440, 18774793, 18771678, 18773178, 18774307; beta-glucosidase: 18777625, 18779132, 18778439.
- Cellodextrin <=> Cellobiose (R11308, EC 3.2.1.4). Catalysed by endoglucanase: 18768088, 18768413, 18767546, 18767692, 18777196, 18787254, 18782094, 18786958, 18785021, 18792174, 18788718, 18785615, 18788935, 18788298, 18776275, 109950159.
- ADP-glucose => D-Glucose 1-phosphate. ADP-glucose + H2O <=> AMP + D-Glucose 1-phosphate (R00951, EC 3.6.1.21). Catalysed by ADP-sugar diphosphatase: 18776759.
- Starch <=> Dextrin + Maltose (R02112, EC 3.2.1.1, 3.2.1.2). Catalysed by alpha-amylase: 18788862, 18767597, 18791969, 18782108; beta-amylase: 18777090, 18784624, 18778026, 18782689, 18792502, 18777635, 18786771.
- Maltose => D-Glucose. Maltose + H2O <=> 2 D-Glucose (R00028, EC 3.2.1.20). Catalysed by alpha-glucosidase: 18781275, 18778713.
- Maltose => D-Glucose + Amylose. Amylose + n D-Glucose <=> n Maltose (R05196, EC 2.4.1.25). Catalysed by 4-alpha-glucanotransferase: 18772517, 18769381.
- Maltodextrin => Maltose. Maltodextrin + H2O <=> Maltose (R11262, EC 3.2.1.1, 3.2.1.2). Catalysed by alpha-amylase: 18788862, 18767597, 18791969, 18782108; beta-amylase: 18777090, 18784624, 18778026, 18782689, 18792502, 18777635, 18786771.
- UDP-glucose => D-Glucose 1-phosphate. UDP-glucose + H2O <=> UMP + D-Glucose 1-phosphate (R00287, EC 3.6.1.9). Catalysed by ectonucleotide pyrophosphatase/phosphodiesterase family member 1/3: 18769243.
- UDP-glucose => Sucrose 6'-phosphate. UDP-glucose + D-Fructose 6-phosphate <=> UDP + Sucrose 6'-phosphate (R00766, EC 2.4.1.14). Catalysed by sucrose-phosphate synthase: 18771657, 18768098, 18789554, 18790710.
- Sucrose 6'-phosphate => Sucrose. Sucrose 6'-phosphate + H2O <=> Sucrose + Orthophosphate (R00805, EC 3.1.3.24). Catalysed by sucrose-6-phosphatase: 18770457, 18775718.
- Sucrose => D-Glucose + D-Fructose. Sucrose + H2O <=> D-Fructose + D-Glucose (R00801, EC 3.2.1.20, 3.2.1.26). Catalysed by alpha-glucosidase: 18781275, 18778713; beta-fructofuranosidase: 18776102, 18784736, 18771596, 18788064, 18771178, 18771904, 18782201, 18770070.
- D-Fructose => D-Fructose 6-phosphate. ATP + D-Fructose <=> ADP + D-Fructose 6-phosphate (R00760, EC 2.7.1.1, 2.7.1.4). Catalysed by hexokinase: 18771791, 18781930, 18779707, 18792370, 18773266; fructokinase: 18767332, 18783524, 18786688, 18786643, 18792833.
- D-Fructose + UDP-glucose => Sucrose. UDP-glucose + D-Fructose <=> UDP + Sucrose (R00806, EC 2.4.1.13). Catalysed by sucrose synthase: 18767223, 18781998, 18777229, 18770262, 18790747, 18791635.
- Sucrose 6-phosphate => D-Fructose + D-Glucose 6-phosphate. Sucrose 6-phosphate + H2O <=> D-Fructose + D-Glucose 6-phosphate (R03921, EC 3.2.1.26). Catalysed by beta-fructofuranosidase: 18776102, 18784736, 18771596, 18788064, 18771178, 18771904, 18782201, 18770070.
- 1,3-beta-D-Glucan => D-Glucose. 1,3-beta-D-Glucan + H2O <=> D-Glucose + 1,3-beta-D-Glucan (R00308, EC 3.2.1.39). Catalysed by glucan endo-1,3-beta-glucosidase 1/2/3: 18782651, 18779060, 18790109; glucan endo-1,3-beta-glucosidase 4: 18772909; glucan endo-1,3-beta-glucosidase 5/6: 18789912, 18789713.
- beta-D-Glucoside => D-Glucose. beta-D-Glucoside + H2O <=> D-Glucose + ROH (R03527, EC 3.2.1.21). Catalysed by beta-glucosidase: 18792862, 18775538, 18770798, 18770404, 18773605, 18768044, 18773165, 18773710, 18775350, 18785825, 18774589, 18778261, 18773790, 18786590, 18787638, 18773544, 18790233, 18776767; beta-glucosidase: 18786784, 18786211, 18787238, 18775509, 18773440, 18774793, 18771678, 18773178, 18774307; beta-glucosidase: 18777625, 18779132, 18778439.

This pathway is Starch and sucrose metabolism - Prunus persica (peach).
KEGG pathway pper00500
Class: Metabolism > Carbohydrate metabolism

Modules complete in this genome
- Glycogen biosynthesis, glucose-1P => glycogen/starch (M00854)
